A KEGG organism pathway
Organism: Desulfobacula toluolica (Prokaryotes > Bacteria > Thermodesulfobacteriota > Desulfobacula)
Genes are placed on KEGG's reference pathway by orthology. The organism may not use every step.

Genes:
pfk2 (TOL2_C24150): Pfk2: phosphofructokinase [K00850; EC 2.7.1.11]
pnp (TOL2_C04640): Pnp: polyribonucleotide nucleotidyltransferase (polynucleotide phosphorylase) [K00962; EC 2.7.7.8]
eno (TOL2_C18130): Eno: enolase [K01689; EC 4.2.1.11]
rho (TOL2_C04400): transcription termination factor Rho [K03628]
rho2 (TOL2_C16310): transcription termination factor Rho [K03628]
rhlB (TOL2_C05640): RhlB: ATP-dependent RNA helicase [K03732; EC 5.6.2.7]
dnaK (TOL2_C03480): molecular chaperone DnaK [K04043]
groL (TOL2_C13490): GroL: 60kDa chaperonin GroEL [K04077; EC 5.6.1.7]
deaD (TOL2_C36300): DeaD: cold-shock DEAD box protein [K05592; EC 5.6.2.7]
rne (TOL2_C14450): Rne: predicted ribonulcease E [K08300; EC 3.1.26.12]
rhlE (TOL2_C18010): RhlE: predicted ATP-dependent RNA helicase [K11927; EC 5.6.2.7]
rhlE2 (TOL2_C23620): RhlE2: predicted ATP-dependent RNA helicase [K11927; EC 5.6.2.7]
TOL2_C42930: predicted ATP-dependent RNA helicase [K11927; EC 5.6.2.7]

This pathway is RNA degradation - Desulfobacula toluolica.
KEGG pathway dto03018
Class: Genetic Information Processing > Folding, sorting and degradation
